# Coenzyme metabolism > iron-sulfur cluster assembly machinery > cytosolic CIA system > transfer phase > assembly factor (MMS19)

Organism: Chenopodium quinoa
Source: MapMan bin assignment (PLAZA 5.0)

Genes assigned to this bin (2):
- LOC110729866 (MMS19 nucleotide excision repair protein homolog)
- AUR62022206

Identifier: 7.11.3.2.3
Parent bin: Coenzyme metabolism > iron-sulfur cluster assembly machinery > cytosolic CIA system > transfer phase
